One subsystem of AGORA2 Anaerostipes hadrus ERR1022422, a genome-scale metabolic model of Anaerostipes hadrus ERR1022422, version 2.01: 9 reactions and 7 genes.

1. Oxaloacetate synthase, reversible, EC 2.3.3.1, 2.3.3.3, 4.1.3.7
   Citrate + Coenzyme A + proton <=> Acetyl-CoA + Water + Oxaloacetate  (cytosol)
   Genes: ERR1022422.contigs.RAST.CDS.1984 or ERR1022422.contigs.RAST.CDS.166

2. phosphoenolpyruvate carboxykinase, EC 4.1.1.49
   ATP + Oxaloacetate <=> ADP + Carbon dioxide + Phosphoenolpyruvate  (cytosol)
   Genes: ERR1022422.contigs.RAST.CDS.1525

3. succinate dehyrdogenase, EC 1.3.99.1
   Flavin adenine dinucleotide reduced + Ubiquinone-8 <=> Flavin adenine dinucleotide oxidized + Ubiquinol-8  (cytosol)
   Genes: ERR1022422.contigs.RAST.CDS.2384 and ERR1022422.contigs.RAST.CDS.2385

4. fumarate reductase, EC 1.3.99.1
   Fumarate + Menaquinol 8 => Menaquinone 8 + Succinate  (cytosol)
   Genes: ERR1022422.contigs.RAST.CDS.2385 or (ERR1022422.contigs.RAST.CDS.2385 and ERR1022422.contigs.RAST.CDS.2384)

5. succinate dehydrogenase, EC 1.3.5.2
   Flavin adenine dinucleotide oxidized + Succinate <=> Flavin adenine dinucleotide reduced + Fumarate  (cytosol)
   Genes: ERR1022422.contigs.RAST.CDS.2384 and unknown gene and ERR1022422.contigs.RAST.CDS.2385

6. fumarate reductase, EC 1.3.99.1
   2-Demethylmenaquinol 8 + Fumarate => 2-Demethylmenaquinone 8 + Succinate  (cytosol)
   Genes: ERR1022422.contigs.RAST.CDS.2385 or (ERR1022422.contigs.RAST.CDS.2385 and ERR1022422.contigs.RAST.CDS.2384)

7. succinate dehydrogenase (irreversible), EC 1.3.5.2
   Ubiquinone-8 + Succinate => Fumarate + Ubiquinol-8  (cytosol)
   Genes: ERR1022422.contigs.RAST.CDS.2385 or (ERR1022422.contigs.RAST.CDS.2384 and ERR1022422.contigs.RAST.CDS.2385)

8. fumarate reductase, EC 1.3.99.1
   Fumarate + Ubiquinol-8 => Ubiquinone-8 + Succinate  (cytosol)

9. Fumarase, EC 4.2.1.2
   Fumarate + Water <=> L-malate  (cytosol)
   Genes: ERR1022422.contigs.RAST.CDS.1370 or ERR1022422.contigs.RAST.CDS.1371

Subsystem: Citric acid cycle